# Vesicle trafficking > endocytic trafficking > ESCRT-mediated sorting > ESCRT-III complex

Organism: Anthoceros agrestis
Source: MapMan bin assignment (PLAZA 5.0)

Vesicle trafficking > endocytic trafficking > ESCRT-mediated sorting > ESCRT-III complex > component VPS20 (2):
- AagrBONN_evm.TU.Sc2ySwM_228.3779
- AagrBONN_evm.TU.Sc2ySwM_117.2591

Vesicle trafficking > endocytic trafficking > ESCRT-mediated sorting > ESCRT-III complex > component VPS32/SNF7 (2):
AagrBONN_evm.TU.Sc2ySwM_228.4795 AagrBONN_evm.TU.Sc2ySwM_344.2534

Vesicle trafficking > endocytic trafficking > ESCRT-mediated sorting > ESCRT-III complex > component VPS2/CHMP2 (2):
AagrBONN_evm.TU.Sc2ySwM_228.3662, AagrBONN_evm.TU.Sc2ySwM_368.1035

Vesicle trafficking > endocytic trafficking > ESCRT-mediated sorting > ESCRT-III complex > component VPS24 (1):
- AagrBONN_evm.TU.Sc2ySwM_368.224

Vesicle trafficking > endocytic trafficking > ESCRT-mediated sorting > ESCRT-III complex > associated component VPS46/CHMP1 (1):
AagrBONN_evm.TU.Sc2ySwM_362.2683

Vesicle trafficking > endocytic trafficking > ESCRT-mediated sorting > ESCRT-III complex > associated component VPS60 (1):
AagrBONN_evm.TU.Sc2ySwM_362.2861

Vesicle trafficking > endocytic trafficking > ESCRT-mediated sorting > ESCRT-III complex > associated component FREE1 (1):
AagrBONN_evm.TU.Sc2ySwM_228.2325

Identifier: 22.4.1.3
Parent bin: Vesicle trafficking > endocytic trafficking > ESCRT-mediated sorting
Child terms with annotated genes: Vesicle trafficking > endocytic trafficking > ESCRT-mediated sorting > ESCRT-III complex > component VPS20 (2); Vesicle trafficking > endocytic trafficking > ESCRT-mediated sorting > ESCRT-III complex > component VPS32/SNF7 (2); Vesicle trafficking > endocytic trafficking > ESCRT-mediated sorting > ESCRT-III complex > component VPS2/CHMP2 (2); Vesicle trafficking > endocytic trafficking > ESCRT-mediated sorting > ESCRT-III complex > component VPS24 (1); Vesicle trafficking > endocytic trafficking > ESCRT-mediated sorting > ESCRT-III complex > associated component VPS46/CHMP1 (1); Vesicle trafficking > endocytic trafficking > ESCRT-mediated sorting > ESCRT-III complex > associated component VPS60 (1); Vesicle trafficking > endocytic trafficking > ESCRT-mediated sorting > ESCRT-III complex > associated component FREE1 (1)
